Organism: Arcticibacter svalbardensis MN12-7. Proteins placed by automatic annotation (unreviewed entries).

Sub-pathway: protoheme from protoporphyrin-IX
Step 1 of 1: protoporphyrin ferrochelatase (EC 4.98.1.1); coproporphyrin ferrochelatase (EC 4.99.1.9). Genes: hemH (ADIARSV_2238, R9GSZ0)
  heme b + 2 H(+) = protoporphyrin IX + Fe(2+) [RHEA:22584]
  Fe-coproporphyrin III + 2 H(+) = coproporphyrin III + Fe(2+) [RHEA:49572]

Pathway: protoheme biosynthesis (porphyrin-containing compound metabolism) in Arcticibacter svalbardensis MN12-7.
